A KEGG organism pathway
Organism: Cellulomonas sp. H30R-01 (Prokaryotes > Bacteria > Actinomycetota > Cellulomonas)
The steps and any description are KEGG's general ones. This genome's genes are matched to them by orthology.

Reactions:
* 3-Hydroxyanthranilate => Cinnavalininate. 2 3-Hydroxyanthranilate + 4 Oxygen <=> Cinnavalininate + 2 Superoxide + 2 Hydrogen peroxide + 2 H+ (R02670, EC 1.11.1.6). Catalysed by catalase: GXP71_05010.
* 2-Oxoadipate => Glutaryl-CoA. 2-Oxoadipate + CoA + NAD+ <=> Glutaryl-CoA + CO2 + NADH + H+ (R01933, EC 1.2.1.-). Catalysed by dihydrolipoyl dehydrogenase: lpdA (GXP71_07920).
* Glutaryl-CoA => Crotonoyl-CoA. Glutaryl-CoA + Electron-transferring flavoprotein <=> Crotonoyl-CoA + Reduced electron-transferring flavoprotein + CO2 (R02488, EC 1.3.8.6). Catalysed by glutaryl-CoA dehydrogenase: GXP71_02805.
* Acetoacetyl-CoA => Acetyl-CoA. 2 Acetyl-CoA <=> CoA + Acetoacetyl-CoA (R00238, EC 2.3.1.9). Catalysed by acetyl-CoA C-acetyltransferase: GXP71_02810, GXP71_03095, GXP71_13180.

This pathway is Tryptophan metabolism - Cellulomonas sp. H30R-01.
KEGG pathway celh00380
Class: Metabolism > Amino acid metabolism
